NPR3
Organism: Pan troglodytes

Ligands in cell-cell communication lists:
NPPA: listed by ConnectomeDB2025; inferred from the human pair; PMID 11533490, 2169733
NPPB: listed by ConnectomeDB2025; inferred from the human pair; PMID 11533490, 1309330, 7901875
NPPC: listed by ConnectomeDB2025; inferred from the human pair; PMID 11533490, 1309330
OSTN: listed by ConnectomeDB2025; inferred from the human pair; PMID 17951249
VIP: listed by ConnectomeDB2025; inferred from the human pair; PMID 16723209